L-serine biosynthesis in Polynucleobacter campilacus

Class: Amino-acid biosynthesis. Proteins placed by automatic annotation (unreviewed entries).

Sub-pathway: L-serine from 3-phospho-D-glycerate
Step 2 of 3: phosphoserine transaminase (EC 2.6.1.52). Genes: serC (CBI31_02830, A0A254PX86)
  O-phospho-L-serine + 2-oxoglutarate = 3-phosphooxypyruvate + L-glutamate [RHEA:14329]
  4-(phosphooxy)-L-threonine + 2-oxoglutarate = (R)-3-hydroxy-2-oxo-4-phosphooxybutanoate + L-glutamate [RHEA:16573]
Step 3 of 3: phosphoserine phosphatase (EC 3.1.3.3). Genes: CBI31_09315 (A0A254PWK8)
  O-phospho-D-serine + H2O = D-serine + phosphate [RHEA:24873]
  O-phospho-L-serine + H2O = L-serine + phosphate [RHEA:21208]
